Molybdopterin biosynthesis in Halanaeroarchaeum sulfurireducens

Class: Cofactor biosynthesis. Proteins placed by automatic annotation (unreviewed entries).

Member: GTP 3',8-cyclase (EC 4.1.99.22). Genes: moaA (HLASF_1467, A0A0F7PF43)
  GTP + AH2 + S-adenosyl-L-methionine = (8S)-3',8-cyclo-7,8-dihydroguanosine 5'-triphosphate + 5'-deoxyadenosine + L-methionine + A + H(+) [RHEA:49576]
Member: cyclic pyranopterin monophosphate synthase (EC 4.6.1.17). Genes: moaC (HLASF_1604, A0A0F7PBL3)
  (8S)-3',8-cyclo-7,8-dihydroguanosine 5'-triphosphate = cyclic pyranopterin phosphate + diphosphate [RHEA:49580]
Other members. Genes: moeA1 (HLASF_1048, A0A0F7P9S9), moeA2 (HLASF_1049, A0A0F7PDX0)
